# Fructose and mannose metabolism - Candidatus Phytoplasma ziziphi
KEGG pathway pzi00051
Organism: Candidatus Phytoplasma ziziphi (Prokaryotes > Bacteria > Mycoplasmatota > Phytoplasma)
Derived from the reference map by orthology, which does not show that the pathway is active here.
Class: Metabolism > Carbohydrate metabolism

[Reactions]
- D-Fructose 6-phosphate => D-Fructose 1,6-bisphosphate. ATP + D-Fructose 6-phosphate <=> ADP + D-Fructose 1,6-bisphosphate (R00756, EC 2.7.1.11). Catalysed by 6-phosphofructokinase 1: CWO85_02260.
- D-Fructose 1,6-bisphosphate <=> D-Glyceraldehyde 3-phosphate. D-Fructose 1,6-bisphosphate <=> Glycerone phosphate + D-Glyceraldehyde 3-phosphate (R01068, EC 4.1.2.13). Catalysed by fructose-bisphosphate aldolase, class II: fba (CWO85_02275).
- D-Glyceraldehyde 3-phosphate <=> Glycerone phosphate (R01015, EC 5.3.1.1). Catalysed by triosephosphate isomerase (TIM): CWO85_02750.
- D-Fructose 1-phosphate <=> Glycerone phosphate + D-Glyceraldehyde (R02568, EC 4.1.2.13). Catalysed by fructose-bisphosphate aldolase, class II: fba.
